Pathway: Thiamine metabolism - Shewanella bicestrii
KEGG pathway sbj00730
Organism: Shewanella bicestrii (Prokaryotes > Bacteria > other Gammaproteobacteria > Shewanella)
The steps and any description are KEGG's general ones. This genome's genes are matched to them by orthology.
Class: Metabolism > Metabolism of cofactors and vitamins

## Thiamine biosynthesis, prokaryotes, AIR (+ DXP/tyrosine) => TMP/TPP (module M00127, complete in this genome)
1) Sulfur-carrier protein => Adenylyl-[sulfur-carrier protein]. Sulfur-carrier protein + ATP <=> Adenylyl-[sulfur-carrier protein] + Diphosphate (R07459, EC 2.7.7.73). Catalysed by sulfur carrier protein ThiS adenylyltransferase: CF168_11010.
2) Adenylyl-[sulfur-carrier protein] => Thiocarboxy-[sulfur-carrier protein]. [Enzyme]-S-sulfanylcysteine + Adenylyl-[sulfur-carrier protein] + Reduced acceptor <=> AMP + Thiocarboxy-[sulfur-carrier protein] + [Enzyme]-cysteine + Acceptor (R07461, EC 2.8.1.4). Catalysed by tRNA uracil 4-sulfurtransferase: CF168_06365.
3) New starting compound: L-Tyrosine => Iminoglycine. L-Tyrosine + S-Adenosyl-L-methionine + Reduced acceptor <=> Iminoglycine + 4-Cresol + 5'-Deoxyadenosine + L-Methionine + Acceptor (R10246, EC 4.1.99.19). Catalysed by 2-iminoacetate synthase: thiH (CF168_10995), CF168_17250.
4) 1-Deoxy-D-xylulose 5-phosphate + Iminoglycine + Thiocarboxy-[sulfur-carrier protein] => 2-[(2R,5Z)-2-Carboxy-4-methylthiazol-5(2H)-ylidene]ethyl phosphate. 1-Deoxy-D-xylulose 5-phosphate + Iminoglycine + Thiocarboxy-[sulfur-carrier protein] <=> 2-[(2R,5Z)-2-Carboxy-4-methylthiazol-5(2H)-ylidene]ethyl phosphate + Sulfur-carrier protein + 2 H2O (R10247, EC 2.8.1.10). Catalysed by thiazole synthase: CF168_11000.
5) 2-[(2R,5Z)-2-Carboxy-4-methylthiazol-5(2H)-ylidene]ethyl phosphate => 2-(2-Carboxy-4-methylthiazol-5-yl)ethyl phosphate. Reaction R09977. No gene is listed for this step.
6) New starting compound: Aminoimidazole ribotide => 4-Amino-2-methyl-5-(phosphooxymethyl)pyrimidine. Aminoimidazole ribotide + S-Adenosyl-L-methionine <=> 4-Amino-2-methyl-5-(phosphooxymethyl)pyrimidine + 5'-Deoxyadenosine + L-Methionine + Formate + CO (R03472, EC 4.1.99.17). Catalysed by phosphomethylpyrimidine synthase: CF168_11020.
7) 4-Amino-2-methyl-5-(phosphooxymethyl)pyrimidine => 4-Amino-5-hydroxymethyl-2-methylpyrimidine diphosphate. ATP + 4-Amino-2-methyl-5-(phosphooxymethyl)pyrimidine <=> ADP + 4-Amino-5-hydroxymethyl-2-methylpyrimidine diphosphate (R04509, EC 2.7.4.7). Catalysed by hydroxymethylpyrimidine kinase / phosphomethylpyrimidine kinase / thiamine-phosphate diphosphorylase: CF168_11015.
8) 4-Amino-5-hydroxymethyl-2-methylpyrimidine diphosphate + 2-(2-Carboxy-4-methylthiazol-5-yl)ethyl phosphate => Thiamin monophosphate. 4-Amino-5-hydroxymethyl-2-methylpyrimidine diphosphate + 2-(2-Carboxy-4-methylthiazol-5-yl)ethyl phosphate <=> Thiamin monophosphate + Diphosphate + CO2 (R10712, EC 2.5.1.3). Catalysed by hydroxymethylpyrimidine kinase / phosphomethylpyrimidine kinase / thiamine-phosphate diphosphorylase: CF168_11015.
9) Thiamin monophosphate => Thiamin diphosphate. ATP + Thiamin monophosphate <=> ADP + Thiamin diphosphate (R00617, EC 2.7.4.16). Catalysed by thiamine-monophosphate kinase: CF168_15195.

## Thiamine salvage pathway, HMP/HET => TMP (module M00899, partly present)
1) 5-(2-Hydroxyethyl)-4-methylthiazole => 4-Methyl-5-(2-phosphooxyethyl)thiazole. Reaction R04448. No gene is listed for this step.
2) New starting compound: 4-Amino-5-hydroxymethyl-2-methylpyrimidine => 4-Amino-2-methyl-5-(phosphooxymethyl)pyrimidine. ATP + 4-Amino-5-hydroxymethyl-2-methylpyrimidine <=> ADP + 4-Amino-2-methyl-5-(phosphooxymethyl)pyrimidine (R03471, EC 2.7.1.49). Catalysed by hydroxymethylpyrimidine kinase / phosphomethylpyrimidine kinase / thiamine-phosphate diphosphorylase: CF168_11015.
3) 4-Amino-2-methyl-5-(phosphooxymethyl)pyrimidine => 4-Amino-5-hydroxymethyl-2-methylpyrimidine diphosphate. Reaction R04509 (CF168_11015), as in step 7 of module M00127.
4) 4-Amino-5-hydroxymethyl-2-methylpyrimidine diphosphate + 4-Methyl-5-(2-phosphooxyethyl)thiazole => Thiamin monophosphate. 4-Amino-5-hydroxymethyl-2-methylpyrimidine diphosphate + 4-Methyl-5-(2-phosphooxyethyl)thiazole <=> Diphosphate + Thiamin monophosphate (R03223, EC 2.5.1.3). Catalysed by hydroxymethylpyrimidine kinase / phosphomethylpyrimidine kinase / thiamine-phosphate diphosphorylase: CF168_11015.

## Further reactions
* Thiamin monophosphate => Thiamine. Thiamin monophosphate + H2O <=> Thiamine + Orthophosphate (R02135, EC 3.1.3.1, 3.1.3.100). Catalysed by alkaline phosphatase: CF168_03085, CF168_03090, CF168_03575; ribosome biogenesis GTPase / thiamine phosphate phosphatase: CF168_17900.
* Thiamin diphosphate => Thiamin monophosphate. Thiamin diphosphate + H2O <=> Thiamin monophosphate + Orthophosphate (R00615, EC 3.6.1.-). Catalysed by ribosome biogenesis GTPase / thiamine phosphate phosphatase: CF168_17900.
* Thiamin diphosphate => Thiamin triphosphate. Thiamin diphosphate + ADP <=> Thiamin triphosphate + AMP (R11319, EC 2.7.4.3). Catalysed by adenylate kinase: CF168_08710.
* D-Glyceraldehyde 3-phosphate + Pyruvate => 1-Deoxy-D-xylulose 5-phosphate. Pyruvate + D-Glyceraldehyde 3-phosphate <=> 1-Deoxy-D-xylulose 5-phosphate + CO2 (R05636, EC 2.2.1.7). Catalysed by 1-deoxy-D-xylulose-5-phosphate synthase: CF168_06335.
* [Enzyme]-cysteine + L-Cysteine => [Enzyme]-S-sulfanylcysteine. [Enzyme]-cysteine + L-Cysteine <=> [Enzyme]-S-sulfanylcysteine + L-Alanine (R07460, EC 2.8.1.7). Catalysed by cysteine desulfurase: CF168_09410.

## Modules complete in this genome
* Thiamine biosynthesis, prokaryotes, AIR (+ DXP/tyrosine) => TMP/TPP (M00127)
